Citrate cycle (TCA cycle) - Rhizobium croatiense
KEGG pathway rct00020
Organism: Rhizobium croatiense (Prokaryotes > Bacteria > Alphaproteobacteria > Rhizobium)
Derived from the reference map by orthology, which does not show that the pathway is active here.
Class: Metabolism > Carbohydrate metabolism

The citrate cycle (TCA cycle, Krebs cycle) is an important aerobic pathway for the final steps of the oxidation of carbohydrates and fatty acids. The cycle starts with acetyl-CoA, the activated form of acetate, derived from glycolysis and pyruvate oxidation for carbohydrates and from beta oxidation of fatty acids. The two-carbon acetyl group in acetyl-CoA is transferred to the four-carbon compound of oxaloacetate to form the six-carbon compound of citrate. In a series of reactions two carbons in citrate are oxidized to CO2 and the reaction pathway supplies NADH for use in the oxidative phosphorylation and other metabolic processes. The pathway also supplies important precursor metabolites including 2-oxoglutarate. At the end of the cycle the remaining four-carbon part is transformed back to oxaloacetate. According to the genome sequence data, many organisms seem to lack genes for the full cycle, but contain genes for specific segments.

[Citrate cycle (TCA cycle, Krebs cycle) (module M00009, complete in this genome)]
(1) Acetyl-CoA + Oxaloacetate <=> Citrate. Citrate + CoA <=> Acetyl-CoA + H2O + Oxaloacetate (R00351, EC 2.3.3.1). Catalysed by citrate synthase: gltA (PYR68_08245), PYR68_09295.
(2) Citrate <=> Isocitrate. Citrate <=> cis-Aconitate + H2O (R01325, EC 4.2.1.3). Catalysed by aconitate hydratase: acnA (PYR68_18720). Then: Isocitrate <=> cis-Aconitate + H2O (R01900, EC 4.2.1.3). Catalysed by aconitate hydratase: acnA. Alternatively: Citrate <=> Isocitrate (R01324, EC 4.2.1.3). Catalysed by aconitate hydratase: acnA.
(3) Isocitrate => 2-Oxoglutarate. Isocitrate + NADP+ <=> Oxalosuccinate + NADPH + H+ (R01899, EC 1.1.1.42). Catalysed by isocitrate dehydrogenase: PYR68_09910. Then: Oxalosuccinate <=> 2-Oxoglutarate + CO2 (R00268, EC 1.1.1.42). Catalysed by isocitrate dehydrogenase: PYR68_09910. Alternatively: Isocitrate + NADP+ <=> 2-Oxoglutarate + CO2 + NADPH + H+ (R00267, EC 1.1.1.42). Catalysed by isocitrate dehydrogenase: PYR68_09910.
(4) 2-Oxoglutarate + Enzyme N6-(lipoyl)lysine => [Dihydrolipoyllysine-residue succinyltransferase] S-succinyldihydrolipoyllysine. 2-Oxoglutarate + Thiamin diphosphate <=> 3-Carboxy-1-hydroxypropyl-ThPP + CO2 (R00621, EC 1.2.4.2). Catalysed by 2-oxoglutarate dehydrogenase E1 component: PYR68_18430. Then: 3-Carboxy-1-hydroxypropyl-ThPP + Enzyme N6-(lipoyl)lysine <=> [Dihydrolipoyllysine-residue succinyltransferase] S-succinyldihydrolipoyllysine + Thiamin diphosphate (R03316, EC 1.2.4.2). Catalysed by 2-oxoglutarate dehydrogenase E1 component: PYR68_18430. Alternatively: 2-Oxoglutarate + Enzyme N6-(lipoyl)lysine <=> [Dihydrolipoyllysine-residue succinyltransferase] S-succinyldihydrolipoyllysine + CO2 (R01700, EC 1.2.4.2). Catalysed by 2-oxoglutarate dehydrogenase E1 component: PYR68_18430.
(5) [Dihydrolipoyllysine-residue succinyltransferase] S-succinyldihydrolipoyllysine <=> Succinyl-CoA + Enzyme N6-(dihydrolipoyl)lysine. Succinyl-CoA + Enzyme N6-(dihydrolipoyl)lysine <=> CoA + [Dihydrolipoyllysine-residue succinyltransferase] S-succinyldihydrolipoyllysine (R02570, EC 2.3.1.61). Catalysed by 2-oxoglutarate dehydrogenase E2 component (dihydrolipoamide succinyltransferase): odhB (PYR68_18420).
(6) Enzyme N6-(dihydrolipoyl)lysine <=> Enzyme N6-(lipoyl)lysine. Enzyme N6-(dihydrolipoyl)lysine + NAD+ <=> Enzyme N6-(lipoyl)lysine + NADH + H+ (R07618, EC 1.8.1.4). Catalysed by dihydrolipoyl dehydrogenase: lpdA (PYR68_08305), lpdA (PYR68_18395).
(7) Succinyl-CoA <=> Succinate. ATP + Succinate + CoA <=> ADP + Orthophosphate + Succinyl-CoA (R00405, EC 6.2.1.5). Catalysed by succinyl-CoA synthetase alpha subunit: sucD (PYR68_18435); succinyl-CoA synthetase beta subunit: sucC (PYR68_18440).
(8) Succinate <=> Fumarate. Quinone + Succinate <=> Hydroquinone + Fumarate (R02164, EC 1.3.5.1). Catalysed by succinate dehydrogenase flavoprotein subunit: sdhA (PYR68_18470); succinate dehydrogenase iron-sulfur subunit: PYR68_18465; succinate dehydrogenase cytochrome b subunit: sdhC (PYR68_18480); succinate dehydrogenase membrane anchor subunit: sdhD (PYR68_18475).
(9) Fumarate <=> (S)-Malate. (S)-Malate <=> Fumarate + H2O (R01082, EC 4.2.1.2). Catalysed by fumarate hydratase, class I: PYR68_10240; fumarate hydratase, class II: fumC (PYR68_10225).
(10) (S)-Malate <=> Oxaloacetate. (S)-Malate + NAD+ <=> Oxaloacetate + NADH + H+ (R00342, EC 1.1.1.37). Catalysed by malate dehydrogenase: mdh (PYR68_18445).

[Pyruvate oxidation, pyruvate => acetyl-CoA (module M00307, complete in this genome)]
(1) Pyruvate + Thiamin diphosphate => 2-(alpha-Hydroxyethyl)thiamine diphosphate. Pyruvate + Thiamin diphosphate <=> 2-(alpha-Hydroxyethyl)thiamine diphosphate + CO2 (R00014, EC 1.2.4.1). Catalysed by pyruvate dehydrogenase E1 component subunit alpha: pdhA (PYR68_08280); pyruvate dehydrogenase E1 component subunit beta: PYR68_08285.
(2) 2-(alpha-Hydroxyethyl)thiamine diphosphate + Enzyme N6-(lipoyl)lysine <=> [Dihydrolipoyllysine-residue acetyltransferase] S-acetyldihydrolipoyllysine + Thiamin diphosphate (R03270, EC 1.2.4.1). Catalysed by pyruvate dehydrogenase E1 component subunit alpha: pdhA; pyruvate dehydrogenase E1 component subunit beta: PYR68_08285.
(3) [Dihydrolipoyllysine-residue acetyltransferase] S-acetyldihydrolipoyllysine <=> Acetyl-CoA + Enzyme N6-(dihydrolipoyl)lysine. Acetyl-CoA + Enzyme N6-(dihydrolipoyl)lysine <=> CoA + [Dihydrolipoyllysine-residue acetyltransferase] S-acetyldihydrolipoyllysine (R02569, EC 2.3.1.12). Catalysed by pyruvate dehydrogenase E2 component (dihydrolipoyllysine-residue acetyltransferase): PYR68_08290.
* Alternative to steps 1-3: Pyruvate => Acetyl-CoA. Pyruvate + CoA + NAD+ <=> Acetyl-CoA + CO2 + NADH + H+ (R00209, EC 1.2.1.104). Catalysed by pyruvate dehydrogenase E1 component subunit alpha: pdhA; pyruvate dehydrogenase E1 component subunit beta: PYR68_08285; dihydrolipoyl dehydrogenase: lpdA; pyruvate dehydrogenase E2 component (dihydrolipoyllysine-residue acetyltransferase): PYR68_08290.
(4) Enzyme N6-(dihydrolipoyl)lysine <=> Enzyme N6-(lipoyl)lysine. Reaction R07618 (lpdA), as in step 6 of module M00009.

[Further reactions]
* Oxaloacetate => Phosphoenolpyruvate. ATP + Oxaloacetate <=> ADP + Phosphoenolpyruvate + CO2 (R00341, EC 4.1.1.49). Catalysed by phosphoenolpyruvate carboxykinase (ATP): PYR68_19860.
* Pyruvate => Oxaloacetate. ATP + Pyruvate + HCO3- <=> ADP + Orthophosphate + Oxaloacetate (R00344, EC 6.4.1.1). Catalysed by pyruvate carboxylase: pyc (PYR68_19020).

[Compounds on the reference map, across all species]
Pyruvate; Acetyl-CoA; 2-Oxoglutarate; Oxaloacetate; Succinate; Thiamin diphosphate; Phosphoenolpyruvate; Succinyl-CoA; Fumarate; (S)-Malate; Citrate; Isocitrate; cis-Aconitate; 2-(alpha-Hydroxyethyl)thiamine diphosphate; Oxalosuccinate; 3-Carboxy-1-hydroxypropyl-ThPP; Enzyme N6-(lipoyl)lysine; Enzyme N6-(dihydrolipoyl)lysine; [Dihydrolipoyllysine-residue succinyltransferase] S-succinyldihydrolipoyllysine; [Dihydrolipoyllysine-residue acetyltransferase] S-acetyldihydrolipoyllysine

[Modules complete in this genome]
* Citrate cycle, first carbon oxidation, oxaloacetate => 2-oxoglutarate (M00010)
* Citrate cycle, second carbon oxidation, 2-oxoglutarate => oxaloacetate (M00011)
* Citrate cycle (TCA cycle, Krebs cycle) (M00009)
* Pyruvate oxidation, pyruvate => acetyl-CoA (M00307)

[Related pathways]
* Glycolysis / Gluconeogenesis; Ascorbate and aldarate metabolism; Fatty acid biosynthesis; Fatty acid degradation; Oxidative phosphorylation; Arginine biosynthesis; Alanine, aspartate and glutamate metabolism; Valine, leucine and isoleucine degradation; Tyrosine metabolism; D-Amino acid metabolism; Glyoxylate and dicarboxylate metabolism
